MapMan bin: Lipid metabolism > fatty acid metabolism > fatty acid degradation > glyoxylate cycle > acetate-malate shunt
Species: Manihot esculenta
Database: MapMan bin assignment (MapMan store resource 540)
Identifier: 5.1.9.6.6
Parent bin: Lipid metabolism > fatty acid metabolism > fatty acid degradation > glyoxylate cycle
Child terms with annotated genes: Lipid metabolism > fatty acid metabolism > fatty acid degradation > glyoxylate cycle > acetate-malate shunt > peroxisomal acetyl-CoA synthetase (ACN/BZU) (2)

Lipid metabolism > fatty acid metabolism > fatty acid degradation > glyoxylate cycle > acetate-malate shunt > peroxisomal acetyl-CoA synthetase (ACN/BZU) (2):
- LOC110600764 (acetate--CoA ligase CCL3)
- LOC110602102 (acetate--CoA ligase CCL3)
